Organism: Nocardioides dokdonensis FR1436. Proteins placed by automatic annotation (unreviewed entries).

Member: glutathione gamma-glutamate hydrolase (EC 3.4.19.13); gamma-glutamyltransferase (EC 2.3.2.2). Genes: ggt (I601_1895, A0A1A9GLJ0)
  an S-substituted glutathione + H2O = an S-substituted L-cysteinylglycine + L-glutamate [RHEA:59468]
  glutathione + H2O = L-cysteinylglycine + L-glutamate [RHEA:28807]
  an N-terminal (5-L-glutamyl)-[peptide] + an alpha-amino acid = 5-L-glutamyl amino acid + an N-terminal L-alpha-aminoacyl-[peptide] [RHEA:23904]

Pathway: glutathione metabolism (sulfur metabolism) in Nocardioides dokdonensis FR1436.
